UMP biosynthesis via salvage pathway in Aspergillus coremiiformis

Class: Pyrimidine metabolism. Proteins placed by automatic annotation (unreviewed entries).

Other members. Genes: BDV28DRAFT_156054 (A0A5N6ZAE1)
